Folate polyglutamylation I

Organism: Citrus sinensis
Source: Plant Reactome R-CSI-1119617; GO: tetrahydrofolylpolyglutamate biosynthetic process (GO:0046901)

Inferred computationally, by protein orthology, from the curated rice pathway; names of forms and residue numbers follow that pathway's proteins.

Part of: Cofactor biosyntheses

Steps, following the curated links (steps without a link are placed after those that make their inputs):

Step 1: Glycine hydroxymethyltransferase II
Equation: 5,10-methylene-THF + Gly + H2O => L-Ser + THF
Takes place in: cytosol
Where:
  5,10-methylene-THF = (6R)-5,10-methylenetetrahydrofolic acid
  Gly = glycine zwitterion
  L-Ser = L-serine zwitterion
  THF = (6S)-5,6,7,8-tetrahydrofolate(2-)
Follows, from another pathway: dihydrofolate reductase (in Tetrahydrofolate biosynthesis I)

Step 2: Formate--tetrahydrofolate ligase
Equation: THF + ATP + HCOOH => ADP + Pi + 10-formyl-THF
Takes place in: cytosol
Enzyme or catalyst: Homologues of formate--tetrahydrofolate ligase (LOC_OS09G27420.1), formate-tetrahydrofolate ligase activity (EC 6.3.4.3)
Where:
  HCOOH = formate
  10-formyl-THF = 10-formyltetrahydrofolate(2-)
  Homologues of formate--tetrahydrofolate ligase (LOC_OS09G27420.1) = any of orange1.1g044054m, orange1.1g008480m, orange1.1g010555m, orange1.1g010562m, orange1.1g010734m, orange1.1g006673m
Follows, from another pathway: Glycine hydroxymethyltransferase (in Glycine biosynthesis I)
Followed by: step 3

Step 3: an N10-formyl-tetrahydrofolate+L-glutamate+ATP->an N10-formyl-tetrahydrofolate+ADP+phosphate
Equation: an N10-formyl-tetrahydrofolate + L-Glu + ATP => an N10-formyl-tetrahydrofolate + ADP + Pi
Takes place in: cytosol
Enzyme or catalyst: tetrahydrofolate synthase, tetrahydrofolylpolyglutamate synthase activity (EC 6.3.2.17)
Where:
  L-Glu = L-glutamate(1-)
  tetrahydrofolate synthase = any of orange1.1g048728m, Homologues of Mur ligase family protein (LOC_OS12G42870.1), Homologues of Mur ligase family protein (LOC_OS10G40130.1)
  Homologues of Mur ligase family protein (LOC_OS12G42870.1) = any of orange1.1g017061m, orange1.1g018577m
  Homologues of Mur ligase family protein (LOC_OS10G40130.1) = any of orange1.1g043376m, orange1.1g041678m

Step 4: folylpolyglutamate synthetase
Equation: ATP + a tetrahydrofolate polyglutamate + L-Glu => ADP + Pi + a tetrahydrofolate polyglutamate
Takes place in: cytosol
Enzyme or catalyst: tetrahydrofolate synthase, tetrahydrofolylpolyglutamate synthase activity (EC 6.3.2.17)
Follows, from another pathway: Glycine hydroxymethyltransferase (in Glycine biosynthesis I); dihydrofolate reductase (in Tetrahydrofolate biosynthesis I)

Step 5: a 5,10-methylene-tetrahydrofolate+L-glutamate+ATP->a 5,10-methylene-tetrahydrofolate+phosphate+ADP
Equation: 5,10-methylenetetrahydrofolate(2-) + L-Glu + ATP => 5,10-methylenetetrahydrofolate(2-) + Pi + ADP
Takes place in: cytosol
Enzyme or catalyst: tetrahydrofolate synthase, tetrahydrofolylpolyglutamate synthase activity (EC 6.3.2.17)
Where:
  5,10-methylenetetrahydrofolate(2-) = (6R)-5,10-methylenetetrahydrofolate(2-)
Follows, from another pathway: Glycine hydroxymethyltransferase (in Glycine biosynthesis I)

Members (11): orange1.1g006673m, orange1.1g008480m, orange1.1g010555m, orange1.1g010562m, orange1.1g010734m, orange1.1g017061m, orange1.1g018577m, orange1.1g041678m, orange1.1g043376m, orange1.1g044054m, orange1.1g048728m